Regulon: PK02322.1 targets
Species: Cannabis sativa
Database: PlantRegMap
Method: promoter scan with the factor's binding motif, no further support

Genes with the motif in their promoter (1729):
PK01303.1_4, PK00474.1, PK03724.1, PK02929.1, PK20880.1_2, PK18915.1_11, PK13611.1_5, PK01594.2_2, PK16615.1_2, PK16375.1, PK13104.1_2, PK02677.2_136, PK08966.3_2, PK08864.1_2, PK17531.1_6, PK22304.1, PK02689.3, PK27299.1_3, PK07951.1_4, PK11903.1, PK14476.1_2, PK12887.1, PK02677.1_75, PK23608.1_5, PK26076.1,
PK01970.1_33, PK07185.1_2, PK24237.1_2, PK09161.1_2, PK15964.1_4, PK09711.1_3, PK27070.1_300, PK03657.1_3, PK18415.1_4, PK10287.1, PK23999.1_2, PK05526.1_3, PK08714.1, PK16175.1, PK15064.1, PK13735.1, PK07769.1_3, PK18955.1, PK10192.3, PK24328.1_2, PK01896.1_2, PK16888.2, PK02209.2_2, PK15909.1, PK17369.1_21,
PK09414.1, PK20790.1, PK02906.3, PK07577.1, PK02101.1_2, PK10242.1, PK27960.1, PK21520.1_4, PK16994.1_2, PK09637.1, PK23272.1, PK12249.1, PK20271.1_3, PK04844.6, PK20013.1, PK29800.1_2, PK29388.1_4, PK21157.1_2, PK00476.2, PK18694.1, PK25428.1, PK04833.1_2, PK28768.1, PK06465.3, PK18935.1_2,
PK01556.3_19, PK02677.2_57, PK07699.1, PK09607.1, PK18649.1, PK03630.3_2, PK23842.1, PK22458.1_5, PK07973.1_2, PK05092.3, PK10682.1_4, PK02341.1_2, PK22845.1, PK12738.1_2, PK02979.1_3, PK12670.1_3, PK28001.1_2, PK27070.1_405, PK19716.2_2, PK06614.4_196, PK27477.1_2, PK09969.1_3, PK23621.1_3, PK20374.1_2, PK13004.1,
PK01556.3, PK02209.1_3, PK10042.3_2, PK01371.2, PK23259.2_2, PK03389.3, PK04844.4, PK18568.1, PK01235.1, PK05070.1, PK01783.2, PK02193.1, PK03305.1_4, PK02137.1_3, PK12732.1, PK05119.2_2, PK17707.2_2, PK00474.2, PK10247.1, PK17545.1_3, PK04750.2, PK04636.1, PK08052.2_2, PK09993.2, PK09537.2_2,
PK15630.1, PK14233.3, PK25817.1_2, PK24187.2, PK01023.14_110, PK24185.1_4, PK16615.2_3, PK29753.1, PK08128.1, PK15471.2_2, PK22589.1_6, PK01053.1_2, PK19640.2, PK00287.1_2, PK00338.1_3, PK09423.1, PK08246.1_3, PK00260.1_15, PK17560.5, PK19080.1, PK22950.1_3, PK14451.2, PK23690.1, PK25510.2, PK01198.2,
PK22703.1, PK19173.2, PK07750.1, PK06018.1, PK14331.1_3, PK12264.1_5, PK06325.1, PK08765.1, PK26377.1_2, PK12840.1, PK15386.1_10, PK18665.1_2, PK11281.1_2, PK06614.4_64, PK21245.2_2, PK13180.1_2, PK00474.2_2, PK17519.2_3, PK28221.1_2, PK12188.1_11, PK13444.1, PK15017.3_3, PK15046.1_4, PK03415.1, PK11258.1_5,
PK15017.4_2, PK01303.1_2, PK03561.1, PK01556.3_17, PK14173.1, PK12731.1_3, PK15316.1, PK05454.1_2, PK17327.1_2, PK06292.1, PK13128.1, PK14087.1_2, PK01023.10, PK08273.1, PK15138.1, PK19640.1, PK07255.2, PK02524.1_3, PK25511.1_2, PK01970.1_45, PK00942.1, PK28676.1, PK08672.1_2, PK13930.1, PK28022.1,
PK14291.2_2, PK06515.2, PK14348.1, PK27577.1, PK01927.3_3, PK04538.1, PK16839.1, PK01556.3_6, PK09226.1, PK05003.3_2, PK18665.1, PK21237.1_3, PK08128.1_2, PK05572.6, PK10983.4_12, PK10556.8, PK13600.1_4, PK26821.1, PK26816.1_2, PK25817.1, PK09969.1_2, PK10987.1_3, PK18057.1_2, PK08569.2_2, PK05119.1,
PK19303.1_2, PK27388.1, PK05654.3_3, PK25182.1_3, PK25834.1_6, PK04941.1_3, PK04575.1_4, PK27070.1_342, PK22846.1, PK18057.2, PK12294.1_2, PK00366.2, PK01681.1_3, PK25529.1_8, PK17196.1_2, PK22670.1_2, PK24733.1, PK21137.1_2, PK10548.1_3, PK02070.1, PK17134.1_2, PK10701.1_5, PK05685.1_2, PK15311.2_2, PK06387.1_4,
PK01705.1, PK17188.1_4, PK02677.2_85, PK06792.2, PK08612.1_3, PK24733.1_2, PK05577.2, PK09862.1_2, PK21295.1, PK27591.1, PK25119.1_2, PK12856.1_2, PK27798.1_2, PK08099.1_2, PK23064.2_2, PK16299.1_140, PK01819.1, PK17369.9_14, PK16299.1_111, PK11866.1, PK11067.1, PK27070.1_599, PK09658.1, PK02677.1_199, PK04328.1,
PK15101.2, PK16282.1, PK04380.1_2, PK16367.1, PK20642.2, PK17873.1_4, PK14291.2, PK04064.1_2, PK06483.2, PK11452.1, PK05516.1, PK18289.1_2, PK17207.1_3, PK12007.6, PK17369.3, PK10003.1_3, PK18441.1, PK00393.1_2, PK18000.1_3, PK11315.1, PK03855.2_2, PK07769.1_2, PK02677.2_33, PK15021.1, PK02412.1,
PK23299.1_17, PK13280.6_2, PK08569.1_4, PK10718.1_4, PK22040.1_4, PK15471.1, PK07667.1, PK09675.1, PK18964.1, PK05467.1_2, PK18838.1_4, PK27070.1_73, PK02677.2_185, PK15311.1_2, PK00989.1_4, PK13692.4_16, PK17892.1, PK19640.2_2, PK09441.1_2, PK15393.1, PK09252.1, PK15315.1, PK02677.2_201, PK02707.1_3, PK20724.1,
PK25119.1, PK25456.1_2, PK07976.2_2, PK02126.1_2, PK26000.1_5, PK09489.1_2, PK14698.1, PK13314.1, PK10051.1_3, PK15373.1_2, PK21879.1, PK27070.1_502, PK09218.1, PK24306.1_3, PK06614.4_218, PK10192.3_3, PK13758.2, PK15174.1, PK04487.1_3, PK07842.1_3, PK19993.1_2, PK18000.1_4, PK26673.1_2, PK02677.1_29, PK05003.1_4,
PK00091.2_2, PK28598.1, PK17519.1_2, PK16838.1_2, PK10007.1_2, PK14605.1, PK02005.1, PK04020.3_2, PK13760.1_2, PK27416.1, PK16615.2_2, PK19012.1_3, PK00983.1_4, PK10773.1_2, PK25511.1, PK08491.1, PK10983.31, PK02689.2_2, PK06232.6, PK22458.2, PK15550.1, PK06159.2, PK12974.1_2, PK01039.1, PK17944.1_2,
PK01401.2, PK02960.1_3, PK22249.1_2, PK10682.2_5, PK03492.1_3, PK15473.1_3, PK15996.2, PK00738.1_2, PK23704.1, PK02979.3_3, PK10682.2_6, PK07266.1, PK23608.1_3, PK02987.4_295, PK08143.1_3, PK00260.1_24, PK24159.1_2, PK08549.1_3, PK02165.2, PK04982.1_2, PK14925.1, PK08331.1, PK02677.1_44, PK15488.2_2, PK02677.2_9,
PK27522.1, PK11930.2_2, PK00260.1_137, PK17134.1_3, PK07255.2_3, PK10921.1, PK03627.1, PK14976.1, PK17707.1_4, PK03851.3_2, PK02341.2, PK22684.1_3, PK15462.2, PK13798.1, PK14949.1, PK25029.1, PK07812.1_2, PK15352.1_2, PK01391.1_5, PK10554.1, PK19978.1, PK11176.6, PK17598.1, PK06849.1, PK07901.1,
PK04814.1, PK24809.1_2, PK12818.2_3, PK04982.2_2, PK23299.1_7, PK16375.1_2, PK25428.1_2, PK26268.1, PK06048.1_3, PK22590.1_3, PK22760.1, PK16127.1, PK28634.1, PK16441.1, PK05003.3, PK06465.4_2, PK14486.1_3, PK17207.1_2, PK19813.1_2, PK02677.2_56, PK21352.1, PK16445.1, PK27394.1, PK15486.1, PK12101.1_2,
PK07025.2_4, PK10798.1, PK12306.1, PK17519.2, PK12101.1, PK03926.1_2, PK17435.2, PK23348.1_2, PK19113.1_5, PK15364.1, PK02677.2_12, PK01491.1, PK26250.1_2, PK26398.1, PK05714.1, PK20587.1_7, PK10997.1, PK26009.1_3, PK16564.1_3, PK25182.1_2, PK12717.2, PK01520.1, PK23812.1_2, PK25130.1, PK27522.1_2,
PK06138.1, PK20642.2_2, PK21494.1, PK24683.1_4, PK02557.1_2, PK22493.1_2, PK27070.1_333, PK01556.3_14, PK10682.1_7, PK02677.2_86, PK18410.1_2, PK13020.2, PK05658.1_5, PK02707.1_4, PK17196.1, PK26000.2, PK18760.1_3, PK00375.1, PK23847.1, PK17753.1, PK01083.1, PK22950.1_2, PK09544.1, PK22036.1_2, PK07912.2,
PK15702.1_2, PK13918.1, PK21810.1, PK18545.1_2, PK01730.1_2, PK22594.1, PK25648.1, PK17657.1, PK15101.2_2, PK07976.2_3, PK05832.1_2, PK10152.1_2, PK28722.1_4, PK01556.3_4, PK10754.2, PK27798.1, PK19197.1, PK16406.1, PK22458.1, PK09888.1_5, PK17327.1_4, PK05003.4, PK04739.1_2, PK13020.1_2, PK16299.1_384,
PK03320.1, PK29135.1_4, PK19550.1_2, PK27666.1, PK27762.1_2, PK08815.1, PK03475.1, PK12249.1_2, PK18258.1, PK23073.1, PK13931.1, PK01297.1_2, PK10852.3_2, PK15017.4, PK04380.1_3, PK06106.1_2, PK20884.1_2, PK27070.1_90, PK02677.2_89, PK06515.3_3, PK15364.1_2, PK03630.1_4, PK27791.1_2, PK29188.1, PK23306.1_2,
PK29628.1, PK22458.2_5, PK13046.1_3, PK07185.1, PK02787.1_6, PK14047.1, PK03019.1, PK27622.1, PK19055.1, PK19431.1, PK17369.1_35, PK17560.1_2, PK10653.1_2, PK06009.3_2, PK00749.1_2, PK08099.2_2, PK06483.1_3, PK17968.1, PK01443.3_2, PK12783.1, PK01023.14_50, PK14393.1_3, PK24065.1, PK02677.1_9, PK04380.2,
PK01681.2_2, PK16499.1_2, PK17230.1_2, PK23853.1_4, PK01443.2_2, PK05984.7, PK06703.2, PK04116.1, PK18960.2, PK23348.1, PK02267.1_5, PK06287.2, PK23934.1, PK02677.2_232, PK05103.3, PK21453.1_2, PK04139.1, PK28142.1_2, PK10025.1, PK05984.4, PK03302.1_2, PK18935.1, PK15441.1, PK01625.1, PK23306.1,
PK24361.1_2, PK16693.1, PK06232.1, PK15486.1_2, PK17369.9_16, PK07379.1, PK22259.1_3, PK18724.2_2, PK02677.2_41, PK27314.1, PK09861.1_18, PK13986.1, PK02530.1_2, PK24748.1, PK01556.3_7, PK04586.1_3, PK20739.1, PK01556.3_12, PK05572.1, PK01993.2_2, PK02799.1_2, PK13971.1, PK21316.1_2, PK15618.1, PK21959.1_2,
PK21446.1_2, PK02677.1_71, PK05003.1_3, PK02677.1_193, PK19484.1, PK04751.2, PK24435.1_2, PK17437.1, PK21245.1, PK29667.1, PK24395.1, PK29064.1_3, PK06424.1, PK17188.1_3, PK01586.3, PK21513.1_3, PK15138.1_2, PK13760.1_3, PK09853.1, PK21150.1_5, PK07896.2, PK01898.4, PK06250.1_2, PK11582.1, PK12580.1,
PK08641.1_2, PK20812.1_2, PK14693.1_3, PK25106.1, PK01925.1, PK02729.1_2, PK13056.2, PK05907.1_2, PK03407.1_3, PK02677.1_50, PK03155.1, PK23208.1_3, PK02239.1_3, PK29589.1_2, PK18802.1, PK05682.1, PK00997.1_4, PK08052.1_3, PK10007.2_2, PK21667.1, PK14698.2, PK28928.1_2, PK03948.1_2, PK03207.2_2, PK08452.1,
PK11524.1_2, PK05591.1, PK02987.2_38, PK21157.1, PK01586.2_2, PK24027.1_2, PK27366.1, PK22308.1_2, PK28598.1_4, PK27070.1_411, PK01443.1, PK18360.1_2, PK07836.1_3, PK00599.1_3, PK15112.1_2, PK16250.1, PK28339.2, PK22259.1, PK19012.4, PK25339.1_5, PK28221.1, PK04024.2, PK10703.2, PK07551.1_2, PK12107.1,
PK22411.1_2, PK01956.1_5, PK17181.1, PK16073.1_21, PK14700.1_3, PK20710.1, PK16125.2, PK02665.1_2, PK02677.1_35, PK27992.1, PK25834.1_36, PK28339.4, PK15211.1_2, PK00287.1, PK19813.3_3, PK00230.2, PK15783.1, PK00507.1_3, PK16402.1, PK06970.1_3, PK06048.1, PK10653.1, PK04739.1, PK14702.1, PK24549.1,
PK12643.1, PK15099.2, PK10950.1, PK02780.2, PK03815.1, PK00971.1_2, PK03388.3_2, PK04018.1, PK27925.1_3, PK21832.1, PK29235.1, PK05131.3, PK09406.1, PK06353.1_2, PK06610.1_2, PK13046.1, PK01094.1_3, PK20150.1, PK16339.1, PK22589.1, PK06175.1_2, PK20606.1_3, PK13471.1_3, PK16249.1_2, PK10242.2,
PK26009.1, PK07951.1_3, PK13471.1_2, PK20599.1_2, PK25017.1_2, PK13214.1_3, PK12515.2, PK28022.1_3, PK00007.2, PK16822.1, PK24773.1, PK09896.1_2, PK02677.2_105, PK29661.1, PK16022.1, PK13020.3, PK02437.1, PK04586.1_4, PK04025.2_3, PK10364.1_2, PK19564.1, PK24691.1, PK13749.3_2, PK26292.1_2, PK03590.1_2,
PK18289.1_3, PK28418.1_37, PK10342.1_3, PK09266.1_4, PK09537.2, PK03030.1, PK09007.1_3, PK01422.1, PK22592.1_3, PK02906.2, PK00055.6, PK24588.1_3, PK16250.1_2, PK12627.1_2, PK26861.1, PK28613.1_4, PK12906.1, PK05109.1, PK11161.1_2, PK29518.1_3, PK04498.1, PK00757.2, PK10259.1, PK05238.1, PK01065.2,
PK15055.1_2, PK06957.2, PK19813.2_2, PK02677.1_34, PK09129.1_2, PK04649.1, PK17025.1_2, PK28001.1_3, PK28658.1, PK23257.1_3, PK19234.1, PK12856.1, PK04091.1_3, PK26371.1_2, PK15674.1, PK17927.1, PK11743.1, PK20874.1, PK26133.1_2, PK24070.1, PK13444.2, PK18508.1, PK18685.2, PK04163.1_3, PK19321.1_5,
PK22347.1, PK22907.1, PK08506.1_2, PK25400.1, PK11258.1_3, PK00171.1, PK10983.5_19, PK02677.2_40, PK27468.1_2, PK26908.1_2, PK02456.1, PK15323.1_5, PK03855.1_3, PK10526.1, PK11089.1_3, PK29188.1_2, PK01291.2, PK16897.1_4, PK18390.1_2, PK11739.1_2, PK27890.1_2, PK02278.3_3, PK13931.1_3, PK02557.1, PK25784.1,
PK11144.1, PK10458.1_3, PK05193.1, PK13007.1, PK21474.2, PK15342.1, PK20745.1_2, PK15834.2_3, PK13899.2_2, PK10987.1_2, PK07951.1_2, PK15550.1_2, PK02035.1_5, PK02987.2_241, PK18057.1_3, PK19635.2, PK01297.2_2, PK23091.1_2, PK18042.2, PK14094.1_2, PK28151.1, PK12319.2, PK18700.1, PK25694.1, PK01556.3_16,
PK07577.2, PK16103.1_2, PK07624.1_3, PK24549.1_2, PK27070.1_419, PK11948.1, PK00260.1_77, PK27671.1, PK00975.1, PK19770.1_2, PK14946.1_2, PK22728.1, PK11357.3, PK24887.2, PK08370.1_2, PK02960.1_2, PK03511.3, PK28131.1, PK19819.1, PK01198.5, PK03553.1_2, PK07894.1_6, PK05579.2, PK01291.1, PK00393.1,
PK00507.2_2, PK13101.1_3, PK26418.1_2, PK16925.1_3, PK11141.1, PK12409.1, PK23530.1, PK08090.1_3, PK12217.1, PK10983.2_4, PK02677.2_47, PK09554.1, PK14282.2, PK09266.1_2, PK19583.1_4, PK06960.1_3, PK08296.1, PK15055.1, PK07502.2, PK00290.1_2, PK19514.1, PK14407.1_2, PK06010.1_4, PK12217.2, PK23348.1_3,
PK07649.1_2, PK22948.1_2, PK10214.1_4, PK29399.1, PK18587.1_10, PK05238.1_2, PK08084.2, PK13444.2_2, PK03907.1_4, PK22313.2, PK12853.1_2, PK11049.1_2, PK23247.1_2, PK22172.1, PK01904.2, PK10954.1, PK28281.1_3, PK08330.1, PK18276.1, PK10510.1_2, PK02677.1_86, PK07115.1, PK22347.1_2, PK01615.1_5, PK17542.1_2,
PK23166.1_2, PK28053.1_3, PK04461.1_3, PK17114.1_5, PK02137.1_5, PK14470.4, PK00971.2_2, PK10773.1, PK19550.2_2, PK15112.1, PK12465.1_2, PK07301.4, PK03360.1_2, PK11281.1_5, PK18026.1_2, PK00070.1, PK01613.1, PK27070.1_188, PK06641.1, PK02376.1_2, PK13007.1_2, PK06431.1, PK17875.1_2, PK12310.1, PK27267.1,
PK00572.1_3, PK07240.1_4, PK14278.9, PK04565.1_5, PK10718.2_3, PK06533.3, PK15883.1_3, PK20046.1, PK18978.1_2, PK23299.1_21, PK07448.2_2, PK20870.1, PK05658.1_2, PK01738.2_4, PK06076.1_2, PK14504.1_2, PK11213.1_2, PK02159.1_2, PK01896.1, PK03632.3, PK07502.1_2, PK18441.1_4, PK28531.1, PK11030.2_2, PK28598.1_3,
PK04586.1_2, PK00757.1, PK13046.1_2, PK16727.2_2, PK22573.1_2, PK02329.1_19, PK06161.1_3, PK03372.3, PK09359.1_5, PK18697.1, PK07312.1, PK20446.1, PK15900.1_3, PK09862.2, PK01487.1_411, PK17075.1_3, PK01125.1_2, PK16753.1_3, PK01556.3_2, PK14633.1_3, PK23999.1, PK19915.1_2, PK26816.1, PK12679.1, PK01681.1_4,
PK08153.1, PK02239.1_5, PK09637.1_2, PK00838.1_2, PK02677.1_45, PK20953.1, PK26739.1, PK18299.2, PK19768.1_3, PK18301.1, PK11240.2_3, PK01302.1, PK08168.2_3, PK20391.1, PK01023.14_33, PK17875.1_3, PK25073.1, PK19145.2_22, PK24168.1_3, PK08190.1_3, PK10701.1_3, PK03429.4_3, PK26371.1_3, PK13738.1, PK25151.1,
PK10007.2, PK06483.2_3, PK05474.1, PK19602.1, PK13050.1, PK03883.1, PK25552.1, PK12738.1, PK06474.2, PK17861.1, PK06900.1_2, PK26590.1, PK15373.1_3, PK25073.1_2, PK22494.1_2, PK13245.2, PK05339.3, PK02707.1_2, PK15324.2, PK05577.2_2, PK06792.1, PK06009.1_4, PK00289.1_2, PK10567.1_3, PK19218.1,
PK08900.1_3, PK23169.1_2, PK03639.1, PK06483.1, PK17365.1, PK02216.1, PK04558.1, PK21520.1_3, PK12763.1, PK01223.1, PK05230.1_4, PK18410.1_3, PK12235.1, PK01625.1_2, PK03429.2_2, PK04380.2_2, PK17519.2_2, PK06376.1, PK03632.3_2, PK01594.1_2, PK02975.1, PK06614.4_225, PK01657.1_6, PK13758.1, PK02061.1_3,
PK08508.2, PK23642.2_2, PK05394.1, PK03189.1, PK25890.1_3, PK17622.1, PK06232.2_3, PK02392.1_3, PK00582.1, PK04575.1_3, PK12818.20_3, PK07649.1, PK16035.1, PK15813.1, PK00507.1_2, PK16831.1, PK23387.1_3, PK24508.1_3, PK21027.1, PK26129.1_2, PK07448.2, PK17369.3_5, PK01023.14_123, PK08080.1, PK21132.1,
PK14075.1, PK26387.1, PK23208.1, PK02282.1_3, PK27589.1_2, PK02677.1_40, PK09861.1_22, PK13430.2_2, PK03295.1_3, PK06751.1, PK07912.1, PK17381.1_2, PK02677.2_238, PK12181.1_2, PK26908.1_4, PK01303.3_3, PK06465.2_3, PK00260.1_173, PK06987.1, PK28418.1_11, PK29442.1_7, PK15630.1_2, PK21149.1, PK12602.3, PK18810.1,
PK01586.2, PK23166.1, PK21740.1_2, PK04266.1_2, PK19915.1, PK29418.1, PK10239.1_4, PK16250.1_3, PK01668.1_3, PK15393.2, PK00289.1_3, PK08834.1_3, PK01556.3_9, PK10120.1, PK19156.1, PK16234.1, PK07732.1, PK15569.1, PK11843.3_2, PK08864.1, PK25069.1_2, PK14809.1, PK29399.1_2, PK25140.1, PK09477.1_3,
PK23380.1, PK02394.1, PK03283.1, PK06424.1_2, PK27118.1_2, PK00749.2, PK20587.1, PK24508.1_2, PK17369.1_65, PK13004.1_3, PK08834.1_4, PK04833.1, PK17750.1_2, PK02729.1, PK17346.2, PK26606.1, PK11721.1, PK22275.1, PK08967.1_2, PK02677.1_32, PK29348.1_2, PK20391.1_3, PK14875.1, PK11524.1_5, PK14865.1,
PK02392.1_4, PK19179.2_2, PK03477.1_3, PK22591.1_2, PK11176.1, PK09477.1_4, PK22431.1_2, PK18702.1, PK26955.1, PK27070.1_151, PK17892.1_2, PK00975.1_2, PK01388.3_3, PK02799.1_3, PK06177.1, PK28053.1_2, PK20551.1, PK25239.1, PK04024.1_2, PK13430.1, PK13169.1, PK08203.1_4, PK06331.1_2, PK15834.1_3, PK27043.1,
PK00073.1, PK16127.1_2, PK07502.1, PK01383.1, PK04067.1_2, PK24946.1, PK05103.4, PK25192.1_2, PK16925.1_4, PK12974.1, PK21769.1, PK03541.2, PK09326.2_4, PK00287.2, PK11049.4, PK23370.1, PK17560.2_2, PK09998.1_4, PK26775.1_2, PK14094.1, PK17445.1_3, PK17519.1_3, PK00769.1, PK05001.1, PK13317.2,
PK13429.1_3, PK10624.1, PK01705.1_2, PK17100.1_2, PK03511.1_3, PK21130.1, PK28838.1_2, PK00661.2, PK01568.1_2, PK03422.1, PK02677.1_109, PK12602.3_2, PK29135.1_2, PK11383.1_2, PK14064.1, PK26775.1_3, PK25240.1, PK03135.1, PK22680.1_2, PK26044.2_2, PK13020.1, PK24339.1, PK24473.1_3, PK24742.1, PK07836.1_4,
PK18678.1, PK05746.1_2, PK08155.1_3, PK17007.2, PK21469.1, PK00599.1_2, PK26292.1, PK15873.1_2, PK11868.1, PK21446.1, PK09326.3_4, PK22060.1, PK02677.2_61, PK15165.1, PK02282.2_2, PK15017.3_4, PK00010.1, PK24887.4, PK28339.3, PK25200.1_3, PK06863.1_2, PK08745.1, PK17346.1_4, PK06610.5, PK01271.1,
PK19863.1, PK29607.1, PK23191.1_2, PK11743.1_2, PK01783.2_2, PK13669.1, PK00555.1_2, PK10239.2_2, PK25556.1_2, PK03030.1_2, PK01059.1_2, PK09140.1_2, PK20669.1, PK23779.1_2, PK22263.1_2, PK27637.1_2, PK06970.1_4, PK00139.1_3, PK13245.1, PK13162.1, PK02677.2_208, PK25410.1, PK17496.1_2, PK02712.1, PK13020.2_2,
PK18569.1, PK01487.1_743, PK27087.1, PK16848.1_2, PK14266.1, PK11123.1_2, PK12234.1, PK12314.1_2, PK20554.1_2, PK29634.1, PK06994.1, PK01728.1, PK14693.1_4, PK28339.4_2, PK02310.1_3, PK13824.1, PK16381.1, PK05577.1_4, PK06071.1, PK23236.1_2, PK05760.1_5, PK01023.3_3, PK19365.1, PK12444.1_4, PK05003.7,
PK27589.1_4, PK16812.1_2, PK05476.2_3, PK05435.1, PK05003.4_2, PK17369.1_56, PK06004.1, PK11934.1, PK12670.1_4, PK06828.1, PK19341.1, PK13430.2, PK12494.1_2, PK17012.1_5, PK24306.1_2, PK17181.1_3, PK12114.3_2, PK04941.1_2, PK03429.5_2, PK00490.1_4, PK23512.1_2, PK18624.1_2, PK09857.2_4, PK16697.1, PK08320.1_2,
PK25560.1, PK08672.1_3, PK01023.2_3, PK02159.1, PK23512.1, PK26431.1, PK07896.1, PK13056.1, PK11274.2, PK12409.1_2, PK15342.1_4, PK21850.1, PK29292.1, PK05062.1, PK10554.2, PK19130.1_4, PK06792.1_2, PK17671.1, PK07144.2, PK26309.1, PK25664.1_2, PK11261.2_9, PK06287.1, PK10297.1_3, PK29775.1,
PK27070.1_324, PK09998.1, PK20857.1, PK03632.1, PK05662.1_2, PK03958.1, PK17385.1, PK21150.1_3, PK08094.1, PK28654.1_2, PK11843.5_2, PK10297.2, PK00260.1_130, PK13624.2, PK16299.1_23, PK22994.1, PK23690.1_2, PK13611.1_4, PK25189.1_2, PK23381.1, PK01556.3_3, PK25563.1, PK02987.4_47, PK22573.1_3, PK04710.1,
PK01608.1_2, PK21740.1_3, PK05151.1, PK09441.1, PK01556.3_20, PK02549.1, PK11993.1, PK05238.1_3, PK26041.1_3, PK02677.2_53, PK04759.2_3, PK15323.2_6, PK23672.1_2, PK03837.5, PK19081.1_3, PK00943.1, PK08641.1, PK29021.1, PK17279.2, PK02076.1, PK10003.2_3, PK27094.1, PK03515.1, PK26737.1, PK18360.2,
PK00059.1, PK08465.1, PK11815.1, PK09969.1, PK17927.2, PK13496.1, PK01556.3_5, PK00290.1, PK01681.2_3, PK02677.1_74, PK12494.1, PK08420.2, PK24057.1, PK07750.1_2, PK11524.1_3, PK19198.1, PK14331.1_2, PK28392.1, PK15713.1_3, PK23903.2_2, PK09861.1_24, PK19746.1, PK14544.1_3, PK12665.1, PK23349.1_3,
PK02677.1_174, PK22060.1_3, PK25114.1_2, PK16861.1, PK00834.1_5, PK09314.1_2, PK27692.1, PK05852.1, PK06960.1, PK04025.2_2, PK12319.2_2, PK27591.1_2, PK06703.1_2, PK13968.1, PK09326.1_4, PK01303.3_2, PK21245.2, PK11524.1_4, PK26561.1_2, PK16299.1_270, PK02061.1_2, PK12353.1, PK10784.2_2, PK22629.1, PK06352.1,
PK07592.1_5, PK22308.1_3, PK10784.1_2, PK14633.1_5, PK17445.3, PK14075.2, PK23232.2, PK10071.1_2, PK14369.1, PK05553.2_2, PK00768.1_2, PK12814.1_5, PK04700.1, PK07866.1_3, PK00526.3, PK13692.3_8, PK27905.1_3, PK27070.1_172, PK16727.1, PK15964.1_3, PK02677.1_149, PK05526.2_3, PK23607.1, PK00648.1_3, PK05131.3_2,
PK17944.1, PK04310.1, PK24372.1, PK08381.1_2, PK15900.1_4, PK12581.2_2, PK06076.1, PK04091.1_2, PK16897.1_5, PK10852.3, PK08815.2, PK23779.1_4, PK02677.1_12, PK09888.1_4, PK17560.1, PK03474.1_3, PK07265.1_2, PK02709.1_2, PK20370.1, PK19960.1, PK02694.1_4, PK03639.1_5, PK00582.1_2, PK27562.1_2, PK24306.1,
PK18205.1, PK06863.1, PK17346.1_6, PK06175.1, PK12906.1_2, PK06667.1, PK08966.3, PK02234.3_3, PK07240.1_3, PK06623.1, PK02019.1_3, PK11077.1, PK01556.3_8, PK18634.1_2, PK27070.1_39, PK11383.4, PK29647.1_5, PK18042.1, PK22438.1, PK02677.2_36, PK11452.1_2, PK13430.1_2, PK22022.1_2, PK12581.2, PK10261.1_2,
PK15471.1_2, PK01391.1_4, PK09288.2, PK15840.1_2, PK15901.1, PK02677.1_46, PK16377.1_2, PK16888.1_2, PK11287.1, PK02729.2, PK09641.1_2, PK18390.1, PK29456.1_6, PK23903.2, PK06877.1, PK29243.1, PK11652.1_5, PK12629.1_3, PK15471.2, PK12637.2, PK28006.1_3, PK15828.1, PK12188.1_8, PK19333.1_3, PK07379.1_2,
PK02310.1_2, PK10983.1_3, PK18684.1_3, PK03823.1_3, PK01556.3_18, PK06808.2_2, PK00230.1, PK06292.1_2, PK01297.2_3, PK12784.1, PK04849.1, PK12105.1, PK10983.22_2, PK13506.1, PK08901.1, PK00834.3_2, PK20192.1, PK17279.2_2, PK05336.3, PK27881.1, PK01556.3_10, PK21959.1, PK06360.1, PK16300.1, PK26044.2,
PK11811.1, PK12245.1_2, PK03244.1, PK04941.1_4, PK25189.1, PK14470.1, PK05230.1, PK12465.1_3, PK14387.1, PK16005.1, PK01657.1_4, PK01904.3, PK16615.1_4, PK17529.1_5, PK17519.1, PK10042.3, PK28514.1, PK16660.1, PK19640.1_2, PK05048.1, PK06109.1_2, PK02729.2_2, PK23379.1_2, PK15473.1_2, PK17114.1_4,
PK13317.1, PK09537.1, PK08955.1_2, PK19012.4_2, PK23234.1, PK04586.1, PK00661.1, PK17529.1_4, PK22961.1_2, PK14141.1, PK06759.1_3, PK09276.1_2, PK00555.2_2, PK08320.1, PK10744.1_2, PK04829.1_2, PK04328.1_2, PK17181.1_2, PK24173.1_2, PK13538.1, PK23642.2, PK02376.1, PK24513.1_2, PK01970.1_22, PK24616.1_3,
PK17476.1_3, PK05336.2, PK01297.1_3, PK01520.1_4, PK03851.3, PK16445.1_2, PK18694.1_3, PK07265.1, PK01993.1_4, PK17967.1_3, PK06159.1, PK24027.1, PK08143.1_4, PK02929.2, PK09340.1, PK14282.2_2, PK14784.1, PK25200.1_2, PK17114.1_3, PK07109.1, PK09537.1_2, PK18697.1_2, PK02987.4_282, PK02799.1_4, PK24237.1,
PK19333.1, PK05476.2_7, PK02677.1_167, PK11438.1, PK18942.1, PK14282.2_3, PK00834.2_4, PK17256.1, PK12500.1_2, PK25195.1, PK00507.2_3, PK01844.1_5, PK27366.1_2, PK14141.2, PK14504.1, PK25593.1_4, PK04067.1, PK09952.3_2, PK22684.1, PK04814.1_3, PK17283.1, PK03372.2, PK20216.1_3, PK17861.2, PK00202.1,
PK09161.1_3, PK08460.3, PK22411.1, PK02677.2_92
